Organism: Brachypodium distachyon
Source: MapMan bin assignment (PLAZA 5.0)

Genes assigned to this bin (2):
- LOC100825290 (uncharacterized LOC100825290)
- LOC100826423 (uncharacterized LOC100826423)

MapMan bin: Vesicle trafficking > post-Golgi trafficking > vesicle tethering > RAB-GTPase guanyl-nucleotide exchange > RAB-H1 GTPase nucleotide exchange factor (LOT)
Identifier: 22.3.4.3.1
Parent bin: Vesicle trafficking > post-Golgi trafficking > vesicle tethering > RAB-GTPase guanyl-nucleotide exchange
